Arginine biosynthesis in Oceanobacillus iheyensis HTE831

Genome GCF_000011245.1 (Bacilli); 12 of 12 orthologous groups present.

- ArgA, N-acetylglutamate synthase (COG1246; EC 2.3.1.1): OB_RS01795 (WP_011064714.1, 140 aa), OB_RS06655 (WP_041544121.1, 195 aa), OB_RS09420 (WP_011066228.1, 118 aa)
- ArgJ, Glutamate N-acetyltransferase (ornithine transacetylase) (COG1364; EC 2.3.1.1;EC 2.3.1.35): OB_RS05715 (WP_011065477.1, 407 aa)
- ArgB, N-acetylglutamate kinase (COG0548; EC 2.7.2.8): OB_RS05720 (WP_011065478.1, 265 aa)
- ArgC, N-acetyl-gamma-glutamylphosphate reductase (COG0002; EC 1.2.1.38): OB_RS05710 (WP_011065476.1, 346 aa)
- ArgD, Acetylornithine aminotransferase (COG0160; EC 2.6.1.11): OB_RS02815 (WP_011064921.1, 426 aa), OB_RS06620 (WP_011065663.1, 434 aa)
- ArgD, Acetylornithine aminotransferase (COG4992; EC 2.6.1.11;EC 2.6.1.17): OB_RS05725 (WP_011065479.1, 399 aa), OB_RS11760 (WP_011066680.1, 398 aa)
- ArgE, Acetylornithine deacetylase (COG0624; EC 3.5.1.16): OB_RS03835 (WP_041544086.1, 405 aa), OB_RS05890 (WP_011065512.1, 453 aa), OB_RS16740 (WP_011067682.1, 410 aa), OB_RS17545 (WP_011067842.1, 413 aa)
- CarA, Carbamoylphosphate synthase small subunit (COG0505; EC 6.3.5.5): OB_RS05730 (WP_011065480.1, 362 aa), OB_RS07730 (WP_011065891.1, 366 aa)
- CarB, Carbamoylphosphate synthase large subunit (COG0458; EC 6.3.5.5): OB_RS05735 (WP_011065481.1, 1075 aa), OB_RS07735 (WP_011065892.1, 1068 aa)
- ArgF, Ornithine carbamoyltransferase (COG0078; EC 2.1.3.3): OB_RS02520 (WP_011064866.1, 322 aa)
- ArgG, Argininosuccinate synthase (COG0137; EC 6.3.4.5): OB_RS15950 (WP_011067526.1, 417 aa)
- ArgH, Argininosuccinate lyase (COG0165; EC 4.3.2.1): OB_RS15945 (WP_011067525.1, 459 aa)
